Pyridoxal phosphate biosynthesis in Taylorella asinigenitalis MCE3

Genome GCF_000226625.1 (Betaproteobacteria); 4 of 8 orthologous groups present.

- dxs, Deoxyxylulose-5-phosphate synthase (COG1154; EC 2.2.1.7): TASI_RS05460 (WP_014111767.1, 619 aa)
  D-glyceraldehyde 3-phosphate + pyruvate + H(+) = 1-deoxy-D-xylulose 5-phosphate + CO2
- pdxA, 4-hydroxy-L-threonine phosphate dehydrogenase PdxA (COG1995; EC 1.1.1.262): TASI_RS06415 (WP_044978132.1, 351 aa)
  4-(phosphooxy)-L-threonine + NAD(+) = 3-amino-2-oxopropyl phosphate + CO2 + NADH
- pdxJ, Pyridoxine 5'-phosphate synthase PdxJ (COG0854; EC 2.6.99.2): TASI_RS04175 (WP_014111517.1, 244 aa)
  3-amino-2-oxopropyl phosphate + 1-deoxy-D-xylulose 5-phosphate = pyridoxine 5'-phosphate + phosphate + 2 H2O + H(+)
- pdxH, Pyridoxine/pyridoxamine 5'-phosphate oxidase (COG0259; EC 1.4.3.5): TASI_RS06430 (WP_014111955.1, 210 aa)
  (1) pyridoxamine 5'-phosphate + O2 + H2O = pyridoxal 5'-phosphate + H2O2 + NH4(+). (2) pyridoxine 5'-phosphate + O2 = pyridoxal 5'-phosphate + H2O2
Not found in this genome: PdxB (COG1052), pdxK (COG2240), SNZ1 (COG0214), SNZ2 (COG0311)
